Lipid metabolism > lipid degradation
Trochodendron aralioides, MapMan bin assignment (PLAZA 5.0)

Identifier: 5.7
Parent bin: Lipid metabolism
Child terms with annotated genes: Lipid metabolism > lipid degradation > triacylglycerol lipase activities (30); Lipid metabolism > lipid degradation > phospholipase activities (77); Lipid metabolism > lipid degradation > fatty acid degradation (41); Lipid metabolism > lipid degradation > glycerol metabolism (8); Lipid metabolism > lipid degradation > sphingolipid degradation (13)

Lipid metabolism > lipid degradation > triacylglycerol lipase activities (30):
TAR049G0002, TAR157G0004, TAR362G0913, TAR371G0426, TAR371G1166, TAR376G0678, TAR376G1010, TAR383G0941, TAR622G0615, TAR624G1179, TAR625G0493, TAR626G0064, TAR628G0980, TAR628G1221, TAR629G1639, TAR629G1743, TAR629G1748, TAR629G1828, TAR629G2246, TAR629G2514, TAR629G2561, TAR629G2588, TAR629G2877, TAR629G2881, TAR629G3001,
TAR633G1078, TAR633G1659, TAR633G1769, TAR636G1799, TAR636G2177

Lipid metabolism > lipid degradation > phospholipase activities (77):
- TAR365G0132
- TAR625G1364
- TAR629G0106
- TAR375G0594
- TAR383G0434
- TAR627G0763
- TAR627G0670
- TAR633G0318
- TAR381G0822
- TAR383G0883
- TAR633G2626
- TAR629G2515
- TAR636G2954
- TAR381G0603
- TAR625G0678
- TAR625G0622
- TAR636G1883
- TAR626G1030
- TAR627G0691
- TAR628G0182
- TAR633G2624
- TAR625G1366
- TAR627G0961
- TAR636G1816
- TAR362G0525
- TAR629G3056
- TAR636G1576
- TAR633G1792
- TAR633G0400
- TAR633G0518
- TAR636G0706
- TAR624G0370
- TAR629G0809
- TAR625G1260
- TAR365G1040
- TAR362G0806
- TAR624G0497
- TAR381G1091
- TAR622G0865
- TAR636G1080
- TAR015G0001
- TAR381G0376
- TAR629G3321
- TAR626G1979
- TAR633G2619
- TAR629G3509
- TAR636G1768
- TAR625G0227
- TAR625G0341
- TAR636G1419
- TAR626G0881
- TAR027G0001
- TAR628G0377
- TAR383G0293
- TAR622G0757
- TAR625G0853
- TAR636G3665
- TAR636G2283
- TAR623G1154
- TAR633G2698
- TAR636G2567
- TAR381G1167
- TAR636G0601
- TAR623G1514
- TAR633G1913
- TAR375G0503
- TAR636G2280
- TAR624G0754
- TAR629G2942
- TAR629G3506
- TAR633G1749
- TAR625G1006
- TAR625G0099
- TAR633G2658
- TAR636G2708
- TAR362G0470
- TAR381G1301

Lipid metabolism > lipid degradation > fatty acid degradation (41):
- TAR362G0021
- TAR362G0262
- TAR362G1311
- TAR362G1326
- TAR365G0672
- TAR365G0733
- TAR365G0929
- TAR369G0012
- TAR371G0378
- TAR374G0112
- TAR374G0737
- TAR376G0212
- TAR383G0179
- TAR486G0003
- TAR486G0005
- TAR622G0437
- TAR622G1078
- TAR624G0040
- TAR624G0253
- TAR624G1207
- TAR625G0324
- TAR625G0413
- TAR625G0970
- TAR625G1500
- TAR626G0830
- TAR626G0906
- TAR626G1183
- TAR627G0187
- TAR627G0638
- TAR627G0887
- TAR628G0418
- TAR628G1430
- TAR628G1438
- TAR629G0435
- TAR629G1040
- TAR629G1656
- TAR629G3135
- TAR633G1763
- TAR633G2194
- TAR636G0834
- TAR636G3478

Lipid metabolism > lipid degradation > glycerol metabolism (8):
- TAR636G0723
- TAR623G1746
- TAR623G1751
- TAR626G0098
- TAR625G0405
- TAR627G0142
- TAR626G1759
- TAR383G0666

Lipid metabolism > lipid degradation > sphingolipid degradation (13):
TAR624G0696, TAR376G0311, TAR624G0761, TAR374G1158, TAR633G0328, TAR369G0830, TAR624G0327, TAR626G0186, TAR636G2921, TAR362G1095, TAR626G1911, TAR626G0015, TAR381G0969
